# Secondary metabolism > phenolics > flavonoid biosynthesis > flavonol glycosides

Organism: Avicennia marina
Source: MapMan bin assignment (PLAZA 5.0)

Secondary metabolism > phenolics > flavonoid biosynthesis > flavonol glycosides > flavonol 3-O-glycosyltransferase (4):
MSTRG.16725 MSTRG.16727 MSTRG.20172 MSTRG.5350

Secondary metabolism > phenolics > flavonoid biosynthesis > flavonol glycosides > flavonol-3-O-rhamnosyltransferase (1):
MSTRG.19695

Secondary metabolism > phenolics > flavonoid biosynthesis > flavonol glycosides > flavonol-3-O-glycoside rhamnosyltransferase (2):
- MSTRG.13471
- MSTRG.6108

Identifier: 9.2.2.7
Parent bin: Secondary metabolism > phenolics > flavonoid biosynthesis
Child terms with annotated genes: Secondary metabolism > phenolics > flavonoid biosynthesis > flavonol glycosides > flavonol 3-O-glycosyltransferase (4); Secondary metabolism > phenolics > flavonoid biosynthesis > flavonol glycosides > flavonol-3-O-rhamnosyltransferase (1); Secondary metabolism > phenolics > flavonoid biosynthesis > flavonol glycosides > flavonol-3-O-glycoside rhamnosyltransferase (2)
